Organism: Runella rosea. Proteins placed by automatic annotation (unreviewed entries).

Other members. Genes: efp (DR864_12425, A0A344TIN1)

Pathway: polypeptide chain elongation (protein biosynthesis) in Runella rosea.
